AGORA2 Stenotrophomonas rhizophila PCA13: Biotin metabolism
Organism: Stenotrophomonas rhizophila PCA13
7 reactions and 8 genes.

1. 8-amino-7-oxononanoate synthase (AOXSr), EC 2.3.1.47
   L-alanine + H+ + Pimeloyl-CoA <-> 8-Amino-7-oxononanoate + CO2 + CoA  (cytosol)
   Genes: g.245260.CDS.830

2. adenosylmethionine-8-amino-7-oxononanoate transaminase (AMAOTr), EC 2.6.1.62
   8-Amino-7-oxononanoate + S-Adenosyl-L-methionine <-> S-Adenosyl-4-methylthio-2-oxobutanoate + 7,8-Diaminononanoate  (cytosol)
   Genes: g.245260.CDS.901

3. dethiobiotin synthase (DBTS), EC 6.3.3.3
   ATP + CO2 + 7,8-Diaminononanoate -> ADP + Dethiobiotin + 3 H+ + phosphate  (cytosol)
   Genes: g.245260.CDS.3363

4. Biotin synthase (BTS4), EC 2.8.1.6
   S-Adenosyl-L-methionine + Dethiobiotin + Sulfur -> Biotin + 5-Deoxyadenosine + H+ + L-methionine  (cytosol)
   Genes: g.245260.CDS.179

5. biotin-[acetyl-CoA-carboxylase] ligase, irreversible (BACCLi), EC 6.2.1.11, 6.3.4.9, 6.3.4.10, 6.3.4.11, 6.3.4.15
   Biotinyl-5-AMP + Diphosphate -> ATP + Biotin + H+  (cytosol)
   Genes: g.245260.CDS.3661

6. biotin-carboxyl-carrier-protein:carbon-dioxide ligase (ADP-forming) (BTNCLi)
   Holocarboxylase (biotin covalent bound to Lys residue of apoC) + ATP + Bicarbonate -> ADP + Carboxybiotin-carboxyl-carrier protein + H+ + phosphate  (cytosol)
   Genes: g.245260.CDS.77 and g.245260.CDS.3661 and g.245260.CDS.189 and g.245260.CDS.3661

7. Biotinidase (Biotin) (BTND1), EC 3.5.1.12
   Biocytin + H2O -> Biotin + L-lysine  (cytosol)
   Genes: g.245260.CDS.1143

Genes: g.245260.CDS.901, g.245260.CDS.830, g.245260.CDS.3661, g.245260.CDS.77, g.245260.CDS.189, g.245260.CDS.1143, g.245260.CDS.179, g.245260.CDS.3363